Organism: Niallia taxi. Proteins placed by automatic annotation (unreviewed entries).

Sub-pathway: L-glutamate 5-semialdehyde from L-glutamate
Step 1 of 2: glutamate 5-kinase (EC 2.7.2.11). Genes: proB (EM808_25495, A0A3S2U6S2)
  L-glutamate + ATP = L-glutamyl 5-phosphate + ADP [RHEA:14877]
Step 2 of 2: glutamate-5-semialdehyde dehydrogenase (EC 1.2.1.41). Genes: proA (EM808_25490, A0A3S2UTR1)
  L-glutamate 5-semialdehyde + phosphate + NADP(+) = L-glutamyl 5-phosphate + NADPH + H(+) [RHEA:19541]

Sub-pathway: L-glutamate 5-semialdehyde from L-ornithine
Step 1 of 1: ornithine aminotransferase (EC 2.6.1.13). Genes: rocD (EM808_24690, A0A3S2X5I0)
  a 2-oxocarboxylate + L-ornithine = L-glutamate 5-semialdehyde + an L-alpha-amino acid [RHEA:13877]

Sub-pathway: L-proline from L-glutamate 5-semialdehyde
Step 1 of 1: pyrroline-5-carboxylate reductase (EC 1.5.1.2). Genes: proC (EM808_04595, A0A3S2W7D7), proC (EM808_06555, A0A437KDT1)
  L-proline + NAD(+) = (S)-1-pyrroline-5-carboxylate + NADH + 2 H(+) [RHEA:14105]
  L-proline + NADP(+) = (S)-1-pyrroline-5-carboxylate + NADPH + 2 H(+) [RHEA:14109]

Pathway: L-proline biosynthesis (amino-acid biosynthesis) in Niallia taxi.
